Organism: Gilliamella intestini. Proteins placed by automatic annotation (unreviewed entries).

Sub-pathway: FAD from FMN
Step 1 of 1: FAD synthase (EC 2.7.7.2); riboflavin kinase (EC 2.7.1.26). Genes: GA0061080_102817 (A0A1C4C229)
  FMN + ATP + H(+) = FAD + diphosphate [RHEA:17237]
  riboflavin + ATP = FMN + ADP + H(+) [RHEA:14357]

Pathway: FAD biosynthesis (cofactor biosynthesis) in Gilliamella intestini.
